Pathway: Ethylbenzene degradation - Bradyrhizobium septentrionale
KEGG pathway bsep00642
Organism: Bradyrhizobium septentrionale (Prokaryotes > Bacteria > Alphaproteobacteria > Bradyrhizobium)
Derived from the reference map by orthology, which does not show that the pathway is active here.
Class: Metabolism > Xenobiotics biodegradation and metabolism

Reactions:
Ethylbenzene => Styrene. Ethylbenzene <=> Styrene + 2 H+ (R05424, EC 1.14.12.12). Catalysed by naphthalene 1,2-dioxygenase ferredoxin component: HAP48_0026130.
Ethylbenzene => (S)-1-Phenylethanol. Ethylbenzene + Oxygen + NADH + H+ <=> (S)-1-Phenylethanol + NAD+ + H2O (R05425, EC 1.14.12.12). Catalysed by naphthalene 1,2-dioxygenase ferredoxin component: HAP48_0026130.
Acetophenone => 2-Hydroxyacetophenone. 2 Acetophenone + Oxygen <=> 2 2-Hydroxyacetophenone (R05427, EC 1.14.12.12). Catalysed by naphthalene 1,2-dioxygenase ferredoxin component: HAP48_0026130.
Benzoylacetyl-CoA => Acetyl-CoA + Benzoyl-CoA. Benzoylacetyl-CoA + CoA <=> Benzoyl-CoA + Acetyl-CoA (R05506, EC 2.3.1.16). Catalysed by acetyl-CoA acyltransferase: HAP48_0008715, HAP48_0009585, HAP48_0018785, HAP48_0025040.
(S)-1-Phenylethanol => Acetophenone. (S)-1-Phenylethanol + Oxygen + NADH + H+ <=> Acetophenone + NAD+ + 2 H2O (R05426, EC 1.14.12.12). Catalysed by naphthalene 1,2-dioxygenase ferredoxin component: HAP48_0026130.
